# Peroxisome - Geobacter sp. M21
KEGG pathway gem04146
Organism: Geobacter sp. M21 (Prokaryotes > Bacteria > Thermodesulfobacteriota > Geobacter)
The steps and any description are KEGG's general ones. This genome's genes are matched to them by orthology.
Class: Cellular Processes > Transport and catabolism

## Genes
  GM21_2011: AMP-dependent synthetase and ligase [K01897; EC 6.2.1.3]
  GM21_2093: AMP-dependent synthetase and ligase [K01897; EC 6.2.1.3]
  GM21_1747: NAD(+) diphosphatase [K03426; EC 3.6.1.22]
  GM21_1324: isocitrate dehydrogenase, NADP-dependent [K00031; EC 1.1.1.42]
  GM21_3067: Superoxide dismutase [K04565; EC 1.15.1.1]
  GM21_2022: manganese and iron superoxide dismutase [K04564; EC 1.15.1.1]
